Thiamine diphosphate biosynthesis in Paracoccus halophilus

Class: Cofactor biosynthesis. Proteins placed by automatic annotation (unreviewed entries).

Member: thiazole synthase (EC 2.8.1.10). Genes: thiG (IT41_10860, A0A099F124)
  [ThiS sulfur-carrier protein]-C-terminal-Gly-aminoethanethioate + 2-iminoacetate + 1-deoxy-D-xylulose 5-phosphate = [ThiS sulfur-carrier protein]-C-terminal Gly-Gly + 2-[(2R,5Z)-2-carboxy-4-methylthiazol-5(2H)-ylidene]ethyl phosphate + 2 H2O + H(+) [RHEA:26297]
Member: aminopyrimidine aminohydrolase (EC 3.5.99.2). Genes: IT41_10880 (A0A099F1T2), IT41_01835 (A0A099F6R4)
  4-amino-5-aminomethyl-2-methylpyrimidine + H2O = 4-amino-5-hydroxymethyl-2-methylpyrimidine + NH4(+) [RHEA:31799]
  thiamine + H2O = 5-(2-hydroxyethyl)-4-methylthiazole + 4-amino-5-hydroxymethyl-2-methylpyrimidine + H(+) [RHEA:17509]
Other members. Genes: IT41_10845 (A0A099F2H2)
